A KEGG organism pathway
Organism: Halotia branconii (Prokaryotes > Bacteria > Cyanobacteriota > Halotia)
Genes are placed on KEGG's reference pathway by orthology. The organism may not use every step.

[Reactions]
  1-Hydroxymethylnaphthalene => 1-Naphthaldehyde. 1-Hydroxymethylnaphthalene + NAD+ <=> 1-Naphthaldehyde + NADH + H+ (R06917, EC 1.1.1.1). Catalysed by S-(hydroxymethyl)glutathione dehydrogenase / alcohol dehydrogenase: QI031_15185; alcohol dehydrogenase, propanol-preferring: QI031_09200.
  (2-Naphthyl)methanol => 2-Naphthaldehyde. (2-Naphthyl)methanol + NAD+ <=> 2-Naphthaldehyde + NADH + H+ (R06927, EC 1.1.1.1). Catalysed by S-(hydroxymethyl)glutathione dehydrogenase / alcohol dehydrogenase: QI031_15185; alcohol dehydrogenase, propanol-preferring: QI031_09200.

This pathway is Naphthalene degradation - Halotia branconii.
KEGG pathway hbq00626
Class: Metabolism > Xenobiotics biodegradation and metabolism
